MapMan bin: Nucleotide metabolism > pyrimidines > de novo biosynthesis > dihydroorotase
Species: Capsicum annuum
Database: MapMan bin assignment (PLAZA 5.0)
Identifier: 6.2.1.3
Parent bin: Nucleotide metabolism > pyrimidines > de novo biosynthesis

Genes assigned to this bin (1):
- CAN.G411.45
